# Fatty acid biosynthesis - Cajanus cajan (pigeon pea)
KEGG pathway ccaj00061
Organism: Cajanus cajan (pigeon pea) (Eukaryotes > Plants > Eudicots > Pea family)
Derived from the reference map by orthology, which does not show that the pathway is active here.
Class: Metabolism > Lipid metabolism

[Fatty acid biosynthesis, elongation (module M00083, complete in this genome)]
Step 1: Acetyl-[acyl-carrier protein] + Malonyl-[acyl-carrier protein] => Acetoacetyl-[acp]. Acetyl-[acyl-carrier protein] + Malonyl-[acyl-carrier protein] <=> Acetoacetyl-[acp] + CO2 + Acyl-carrier protein (R04355, EC 2.3.1.179). Catalysed by 3-oxoacyl-[acyl-carrier-protein] synthase II: 109792397, 109808112, 109808574, KASI (109813216), 109818473.
Step 2: Acetoacetyl-[acp] <=> (3R)-3-Hydroxybutanoyl-[acyl-carrier protein]. (3R)-3-Hydroxybutanoyl-[acyl-carrier protein] + NADP+ <=> Acetoacetyl-[acp] + NADPH + H+ (R04533, EC 1.1.1.100). Catalysed by 3-oxoacyl-[acyl-carrier protein] reductase: 109802090, 109802822, 109803613, 109810737.
Step 3: (3R)-3-Hydroxybutanoyl-[acyl-carrier protein] <=> But-2-enoyl-[acyl-carrier protein]. (3R)-3-Hydroxybutanoyl-[acyl-carrier protein] <=> But-2-enoyl-[acyl-carrier protein] + H2O (R04428, EC 4.2.1.59). Catalysed by 3-hydroxyacyl-[acyl-carrier-protein] dehydratase: 109804696, 109804876.
Step 4: But-2-enoyl-[acyl-carrier protein] <=> Butyryl-[acp]. Butyryl-[acp] + NAD+ <=> But-2-enoyl-[acyl-carrier protein] + NADH + H+ (R04429, EC 1.3.1.9). Catalysed by enoyl-[acyl-carrier protein] reductase I: MOD1 (109798476), 109814288. Alternatively: Butyryl-[acp] + NADP+ <=> But-2-enoyl-[acyl-carrier protein] + NADPH + H+ (R04430, EC 1.3.1.10, 1.3.1.-). Catalysed by enoyl-[acyl-carrier protein] reductase I: MOD1, 109814288; mitochondrial enoyl-[acyl-carrier protein] reductase / trans-2-enoyl-CoA reductase: 109806424.
Step 5: Butyryl-[acp] + Malonyl-[acyl-carrier protein] => 3-Oxohexanoyl-[acp]. Butyryl-[acp] + Malonyl-[acyl-carrier protein] <=> 3-Oxohexanoyl-[acp] + CO2 + Acyl-carrier protein (R04952, EC 2.3.1.179). Catalysed by 3-oxoacyl-[acyl-carrier-protein] synthase II: 109792397, 109808112, 109808574, KASI, 109818473.
Step 6: 3-Oxohexanoyl-[acp] <=> (3R)-3-Hydroxyhexanoyl-[acyl-carrier protein]. (3R)-3-Hydroxyhexanoyl-[acyl-carrier protein] + NADP+ <=> 3-Oxohexanoyl-[acp] + NADPH + H+ (R04953, EC 1.1.1.100). Catalysed by 3-oxoacyl-[acyl-carrier protein] reductase: 109802090, 109802822, 109803613, 109810737.
Step 7: (3R)-3-Hydroxyhexanoyl-[acyl-carrier protein] <=> trans-Hex-2-enoyl-[acp]. (3R)-3-Hydroxyhexanoyl-[acyl-carrier protein] <=> trans-Hex-2-enoyl-[acp] + H2O (R04954, EC 4.2.1.59). Catalysed by 3-hydroxyacyl-[acyl-carrier-protein] dehydratase: 109804696, 109804876.
Step 8: trans-Hex-2-enoyl-[acp] <=> Hexanoyl-[acp]. Hexanoyl-[acp] + NAD+ <=> trans-Hex-2-enoyl-[acp] + NADH + H+ (R04955, EC 1.3.1.9). Catalysed by enoyl-[acyl-carrier protein] reductase I: MOD1, 109814288. Alternatively: Hexanoyl-[acp] + NADP+ <=> trans-Hex-2-enoyl-[acp] + NADPH + H+ (R04956, EC 1.3.1.10, 1.3.1.-). Catalysed by enoyl-[acyl-carrier protein] reductase I: MOD1, 109814288; mitochondrial enoyl-[acyl-carrier protein] reductase / trans-2-enoyl-CoA reductase: 109806424.
Step 9: Hexanoyl-[acp] + Malonyl-[acyl-carrier protein] => 3-Oxooctanoyl-[acp]. Hexanoyl-[acp] + Malonyl-[acyl-carrier protein] <=> 3-Oxooctanoyl-[acp] + CO2 + Acyl-carrier protein (R04957, EC 2.3.1.179). Catalysed by 3-oxoacyl-[acyl-carrier-protein] synthase II: 109792397, 109808112, 109808574, KASI, 109818473.
Step 10: 3-Oxooctanoyl-[acp] <=> (3R)-3-Hydroxyoctanoyl-[acyl-carrier protein]. (3R)-3-Hydroxyoctanoyl-[acyl-carrier protein] + NADP+ <=> 3-Oxooctanoyl-[acp] + NADPH + H+ (R04536, EC 1.1.1.100). Catalysed by 3-oxoacyl-[acyl-carrier protein] reductase: 109802090, 109802822, 109803613, 109810737.
Step 11: (3R)-3-Hydroxyoctanoyl-[acyl-carrier protein] <=> trans-Oct-2-enoyl-[acp]. (3R)-3-Hydroxyoctanoyl-[acyl-carrier protein] <=> trans-Oct-2-enoyl-[acp] + H2O (R04537, EC 4.2.1.59). Catalysed by 3-hydroxyacyl-[acyl-carrier-protein] dehydratase: 109804696, 109804876.
Step 12: trans-Oct-2-enoyl-[acp] <=> Octanoyl-[acp]. Octanoyl-[acp] + NAD+ <=> trans-Oct-2-enoyl-[acp] + NADH + H+ (R04958, EC 1.3.1.9). Catalysed by enoyl-[acyl-carrier protein] reductase I: MOD1, 109814288. Alternatively: Octanoyl-[acp] + NADP+ <=> trans-Oct-2-enoyl-[acp] + NADPH + H+ (R04959, EC 1.3.1.10, 1.3.1.-). Catalysed by enoyl-[acyl-carrier protein] reductase I: MOD1, 109814288; mitochondrial enoyl-[acyl-carrier protein] reductase / trans-2-enoyl-CoA reductase: 109806424.
Step 13: Octanoyl-[acp] + Malonyl-[acyl-carrier protein] => 3-Oxodecanoyl-[acp]. Octanoyl-[acp] + Malonyl-[acyl-carrier protein] <=> 3-Oxodecanoyl-[acp] + CO2 + Acyl-carrier protein (R04960, EC 2.3.1.179). Catalysed by 3-oxoacyl-[acyl-carrier-protein] synthase II: 109792397, 109808112, 109808574, KASI, 109818473.
Step 14: 3-Oxodecanoyl-[acp] <=> (3R)-3-Hydroxydecanoyl-[acyl-carrier protein]. (3R)-3-Hydroxydecanoyl-[acyl-carrier protein] + NADP+ <=> 3-Oxodecanoyl-[acp] + NADPH (R04534, EC 1.1.1.100). Catalysed by 3-oxoacyl-[acyl-carrier protein] reductase: 109802090, 109802822, 109803613, 109810737.
Step 15: (3R)-3-Hydroxydecanoyl-[acyl-carrier protein] <=> trans-Dec-2-enoyl-[acp]. (3R)-3-Hydroxydecanoyl-[acyl-carrier protein] <=> trans-Dec-2-enoyl-[acp] + H2O (R04535, EC 4.2.1.59). Catalysed by 3-hydroxyacyl-[acyl-carrier-protein] dehydratase: 109804696, 109804876.
Step 16: trans-Dec-2-enoyl-[acp] <=> Decanoyl-[acp]. Decanoyl-[acp] + NAD+ <=> trans-Dec-2-enoyl-[acp] + NADH + H+ (R04961, EC 1.3.1.9). Catalysed by enoyl-[acyl-carrier protein] reductase I: MOD1, 109814288. Alternatively: Decanoyl-[acp] + NADP+ <=> trans-Dec-2-enoyl-[acp] + NADPH + H+ (R04962, EC 1.3.1.10, 1.3.1.-). Catalysed by enoyl-[acyl-carrier protein] reductase I: MOD1, 109814288; mitochondrial enoyl-[acyl-carrier protein] reductase / trans-2-enoyl-CoA reductase: 109806424.
Step 17: Decanoyl-[acp] + Malonyl-[acyl-carrier protein] => 3-Oxododecanoyl-[acp]. Decanoyl-[acp] + Malonyl-[acyl-carrier protein] <=> 3-Oxododecanoyl-[acp] + CO2 + Acyl-carrier protein (R04963, EC 2.3.1.179). Catalysed by 3-oxoacyl-[acyl-carrier-protein] synthase II: 109792397, 109808112, 109808574, KASI, 109818473.
Step 18: 3-Oxododecanoyl-[acp] <=> (3R)-3-Hydroxydodecanoyl-[acyl-carrier protein]. (3R)-3-Hydroxydodecanoyl-[acyl-carrier protein] + NADP+ <=> 3-Oxododecanoyl-[acp] + NADPH + H+ (R04964, EC 1.1.1.100). Catalysed by 3-oxoacyl-[acyl-carrier protein] reductase: 109802090, 109802822, 109803613, 109810737.
Step 19: (3R)-3-Hydroxydodecanoyl-[acyl-carrier protein] <=> trans-Dodec-2-enoyl-[acp]. (3R)-3-Hydroxydodecanoyl-[acyl-carrier protein] <=> trans-Dodec-2-enoyl-[acp] + H2O (R04965, EC 4.2.1.59). Catalysed by 3-hydroxyacyl-[acyl-carrier-protein] dehydratase: 109804696, 109804876.
Step 20: trans-Dodec-2-enoyl-[acp] <=> Dodecanoyl-[acyl-carrier protein]. Dodecanoyl-[acyl-carrier protein] + NAD+ <=> trans-Dodec-2-enoyl-[acp] + NADH + H+ (R04724, EC 1.3.1.9). Catalysed by enoyl-[acyl-carrier protein] reductase I: MOD1, 109814288. Alternatively: Dodecanoyl-[acyl-carrier protein] + NADP+ <=> trans-Dodec-2-enoyl-[acp] + NADPH + H+ (R04725, EC 1.3.1.10, 1.3.1.-). Catalysed by enoyl-[acyl-carrier protein] reductase I: MOD1, 109814288; mitochondrial enoyl-[acyl-carrier protein] reductase / trans-2-enoyl-CoA reductase: 109806424.
Step 21: Dodecanoyl-[acyl-carrier protein] + Malonyl-[acyl-carrier protein] => 3-Oxotetradecanoyl-[acp]. Dodecanoyl-[acyl-carrier protein] + Malonyl-[acyl-carrier protein] <=> 3-Oxotetradecanoyl-[acp] + CO2 + Acyl-carrier protein (R04726, EC 2.3.1.179). Catalysed by 3-oxoacyl-[acyl-carrier-protein] synthase II: 109792397, 109808112, 109808574, KASI, 109818473.
Step 22: 3-Oxotetradecanoyl-[acp] <=> (3R)-3-Hydroxytetradecanoyl-[acyl-carrier protein]. (3R)-3-Hydroxytetradecanoyl-[acyl-carrier protein] + NADP+ <=> 3-Oxotetradecanoyl-[acp] + NADPH + H+ (R04566, EC 1.1.1.100). Catalysed by 3-oxoacyl-[acyl-carrier protein] reductase: 109802090, 109802822, 109803613, 109810737.
Step 23: (3R)-3-Hydroxytetradecanoyl-[acyl-carrier protein] <=> trans-Tetradec-2-enoyl-[acp]. (3R)-3-Hydroxytetradecanoyl-[acyl-carrier protein] <=> trans-Tetradec-2-enoyl-[acp] + H2O (R04568, EC 4.2.1.59). Catalysed by 3-hydroxyacyl-[acyl-carrier-protein] dehydratase: 109804696, 109804876.
Step 24: trans-Tetradec-2-enoyl-[acp] <=> Tetradecanoyl-[acp]. Tetradecanoyl-[acp] + NAD+ <=> trans-Tetradec-2-enoyl-[acp] + NADH + H+ (R04966, EC 1.3.1.9). Catalysed by enoyl-[acyl-carrier protein] reductase I: MOD1, 109814288. Alternatively: Tetradecanoyl-[acp] + NADP+ <=> trans-Tetradec-2-enoyl-[acp] + NADPH + H+ (R04967, EC 1.3.1.10, 1.3.1.-). Catalysed by enoyl-[acyl-carrier protein] reductase I: MOD1, 109814288; mitochondrial enoyl-[acyl-carrier protein] reductase / trans-2-enoyl-CoA reductase: 109806424.
Step 25: Tetradecanoyl-[acp] + Malonyl-[acyl-carrier protein] => 3-Oxohexadecanoyl-[acp]. Tetradecanoyl-[acp] + Malonyl-[acyl-carrier protein] <=> 3-Oxohexadecanoyl-[acp] + CO2 + Acyl-carrier protein (R04968, EC 2.3.1.179). Catalysed by 3-oxoacyl-[acyl-carrier-protein] synthase II: 109792397, 109808112, 109808574, KASI, 109818473.
Step 26: 3-Oxohexadecanoyl-[acp] <=> (3R)-3-Hydroxypalmitoyl-[acyl-carrier protein]. (3R)-3-Hydroxypalmitoyl-[acyl-carrier protein] + NADP+ <=> 3-Oxohexadecanoyl-[acp] + NADPH + H+ (R04543, EC 1.1.1.100). Catalysed by 3-oxoacyl-[acyl-carrier protein] reductase: 109802090, 109802822, 109803613, 109810737.
Step 27: (3R)-3-Hydroxypalmitoyl-[acyl-carrier protein] <=> trans-Hexadec-2-enoyl-[acp]. (3R)-3-Hydroxypalmitoyl-[acyl-carrier protein] <=> trans-Hexadec-2-enoyl-[acp] + H2O (R04544, EC 4.2.1.59). Catalysed by 3-hydroxyacyl-[acyl-carrier-protein] dehydratase: 109804696, 109804876.
Step 28: trans-Hexadec-2-enoyl-[acp] <=> Hexadecanoyl-[acp]. Hexadecanoyl-[acp] + NAD+ <=> trans-Hexadec-2-enoyl-[acp] + NADH + H+ (R04969, EC 1.3.1.9). Catalysed by enoyl-[acyl-carrier protein] reductase I: MOD1, 109814288. Alternatively: Hexadecanoyl-[acp] + NADP+ <=> trans-Hexadec-2-enoyl-[acp] + NADPH + H+ (R04970, EC 1.3.1.10, 1.3.1.-). Catalysed by enoyl-[acyl-carrier protein] reductase I: MOD1, 109814288; mitochondrial enoyl-[acyl-carrier protein] reductase / trans-2-enoyl-CoA reductase: 109806424.

[Fatty acid biosynthesis, initiation (module M00082, complete in this genome)]
Step 1: Acetyl-CoA <=> Malonyl-CoA. ATP + Acetyl-CoA + HCO3- <=> ADP + Orthophosphate + Malonyl-CoA (R00742, EC 6.4.1.2). Catalysed by acetyl-CoA carboxylase, biotin carboxylase subunit: CAC2 (109799596); acetyl-CoA carboxylase carboxyl transferase subunit alpha: 109802951, CAC3 (109815065); acetyl-CoA carboxylase carboxyl transferase subunit beta: accD (29293588); acetyl-CoA carboxylase biotin carboxyl carrier protein: 109788422, 109788423, 109788427, 109801759, 109802161, 109804905; acetyl-CoA carboxylase / biotin carboxylase 1: 109810760.
Step 2: Malonyl-CoA => Malonyl-[acyl-carrier protein]. Malonyl-CoA + Acyl-carrier protein <=> CoA + Malonyl-[acyl-carrier protein] (R01626, EC 2.3.1.39). Catalysed by [acyl-carrier-protein] S-malonyltransferase: EMB3147 (109796170).
Step 3: From the substrate of step 1: Acetyl-CoA => Acetyl-[acyl-carrier protein]. Reaction R01624. No gene is listed for this step.
Step 4: Acetyl-[acyl-carrier protein] + Malonyl-[acyl-carrier protein] => Acetoacetyl-[acp]. Reaction R04355 (109792397, 109808112, 109808574, KASI, 109818473), as in step 1 of module M00083.
* Alternative to steps 3-4: Acetyl-CoA + Malonyl-[acyl-carrier protein] => Acetoacetyl-[acp]. Acetyl-CoA + Malonyl-[acyl-carrier protein] <=> Acetoacetyl-[acp] + CoA + CO2 (R10707, EC 2.3.1.180). Catalysed by 3-oxoacyl-[acyl-carrier-protein] synthase III: 109812652, 109818257.

[Further reactions]
* Hexadecanoic acid => Palmitoyl-CoA. ATP + Hexadecanoic acid + CoA <=> AMP + Palmitoyl-CoA + Diphosphate (R01280, EC 6.2.1.3). Catalysed by long-chain-fatty-acid---CoA ligase: 109800221, 109800629, 109801554, 109808144, 109809370, 109809571, 109810934, LACS8 (109811699), 109811711, 109814440, 109814741, LACS9 (109816069).
* Acyl-[acyl-carrier protein] + Malonyl-[acyl-carrier protein] => 3-Oxoacyl-[acyl-carrier protein]. Acyl-[acyl-carrier protein] + Malonyl-[acyl-carrier protein] <=> 3-Oxoacyl-[acyl-carrier protein] + CO2 + Acyl-carrier protein (R02768, EC 2.3.1.179). Catalysed by 3-oxoacyl-[acyl-carrier-protein] synthase II: 109792397, 109808112, 109808574, KASI, 109818473.
* 3-Oxoacyl-[acyl-carrier protein] <=> (3R)-3-Hydroxyacyl-[acyl-carrier protein]. (3R)-3-Hydroxyacyl-[acyl-carrier protein] + NADP+ <=> 3-Oxoacyl-[acyl-carrier protein] + NADPH + H+ (R02767, EC 1.1.1.100). Catalysed by 3-oxoacyl-[acyl-carrier protein] reductase: 109802090, 109802822, 109803613, 109810737.
* (3R)-3-Hydroxyacyl-[acyl-carrier protein] <=> trans-2,3-Dehydroacyl-[acyl-carrier protein]. (3R)-3-Hydroxyacyl-[acyl-carrier protein] <=> trans-2,3-Dehydroacyl-[acyl-carrier protein] + H2O (R10208, EC 4.2.1.59). Catalysed by 3-hydroxyacyl-[acyl-carrier-protein] dehydratase: 109804696, 109804876.
* trans-2,3-Dehydroacyl-[acyl-carrier protein] <=> Acyl-[acyl-carrier protein]. Acyl-[acyl-carrier protein] + NAD+ <=> trans-2,3-Dehydroacyl-[acyl-carrier protein] + NADH + H+ (R01403, EC 1.3.1.9). Catalysed by enoyl-[acyl-carrier protein] reductase I: MOD1, 109814288.
* trans-2,3-Dehydroacyl-[acyl-carrier protein] <=> Acyl-[acyl-carrier protein]. Acyl-[acyl-carrier protein] + NADP+ <=> trans-2,3-Dehydroacyl-[acyl-carrier protein] + NADPH + H+ (R01404, EC 1.3.1.10, 1.3.1.-). Catalysed by enoyl-[acyl-carrier protein] reductase I: MOD1, 109814288; mitochondrial enoyl-[acyl-carrier protein] reductase / trans-2-enoyl-CoA reductase: 109806424.
* Hexadecanoyl-[acp] + Malonyl-[acyl-carrier protein] => 3-Oxostearoyl-[acp]. Hexadecanoyl-[acp] + Malonyl-[acyl-carrier protein] <=> 3-Oxostearoyl-[acp] + Acyl-carrier protein + CO2 (R07762, EC 2.3.1.179). Catalysed by 3-oxoacyl-[acyl-carrier-protein] synthase II: 109792397, 109808112, 109808574, KASI, 109818473.
* 3-Oxostearoyl-[acp] <=> (3R)-3-Hydroxyoctadecanoyl-[acyl-carrier protein]. 3-Oxostearoyl-[acp] + NADPH + H+ <=> (3R)-3-Hydroxyoctadecanoyl-[acyl-carrier protein] + NADP+ (R07763, EC 1.1.1.100). Catalysed by 3-oxoacyl-[acyl-carrier protein] reductase: 109802090, 109802822, 109803613, 109810737.
* (3R)-3-Hydroxyoctadecanoyl-[acyl-carrier protein] <=> (2E)-Octadecenoyl-[acp]. (3R)-3-Hydroxyoctadecanoyl-[acyl-carrier protein] <=> (2E)-Octadecenoyl-[acp] + H2O (R07764, EC 2.3.1.-, 4.2.1.-). Catalysed by 3-hydroxyacyl-[acyl-carrier-protein] dehydratase: 109804696, 109804876.
* (2E)-Octadecenoyl-[acp] <=> Octadecanoyl-[acyl-carrier protein]. (2E)-Octadecenoyl-[acp] + NADH + H+ <=> Octadecanoyl-[acyl-carrier protein] + NAD+ (R07765, EC 1.3.1.9). Catalysed by enoyl-[acyl-carrier protein] reductase I: MOD1, 109814288.
* Octadecanoyl-[acyl-carrier protein] => Oleoyl-[acyl-carrier protein]. Octadecanoyl-[acyl-carrier protein] + 2 Reduced ferredoxin + Oxygen + 2 H+ <=> Oleoyl-[acyl-carrier protein] + 2 Oxidized ferredoxin + 2 H2O (R03370, EC 1.14.19.2). Catalysed by acyl-[acyl-carrier protein] desaturase: 109791669, 109801125, 109801153, 109809188, 109814548.
* Oleoyl-[acyl-carrier protein] => (9Z)-Octadecenoic acid. Oleoyl-[acyl-carrier protein] + H2O <=> Acyl-carrier protein + (9Z)-Octadecenoic acid (R02814, EC 3.1.2.14). Catalysed by fatty acyl-ACP thioesterase A: 109816385.
* Octadecanoyl-[acyl-carrier protein] => Octadecanoic acid. Octadecanoyl-[acyl-carrier protein] + H2O <=> Acyl-carrier protein + Octadecanoic acid (R08163, EC 3.1.2.14). Catalysed by fatty acyl-ACP thioesterase A: 109816385.
* Octanoyl-[acp] => Octanoic acid. Octanoyl-[acp] + H2O <=> Acyl-carrier protein + Octanoic acid (R08157, EC 3.1.2.21). Catalysed by fatty acyl-ACP thioesterase B: 109792425, 109796024, FATB (109808042), 109813179, 109818220.
* Decanoyl-[acp] => Decanoic acid. Decanoyl-[acp] + H2O <=> Acyl-carrier protein + Decanoic acid (R08158, EC 3.1.2.21). Catalysed by fatty acyl-ACP thioesterase B: 109792425, 109796024, FATB, 109813179, 109818220.
* Dodecanoyl-[acyl-carrier protein] => Dodecanoic acid. Dodecanoyl-[acyl-carrier protein] + H2O <=> Acyl-carrier protein + Dodecanoic acid (R04014, EC 3.1.2.14, 3.1.2.21). Catalysed by fatty acyl-ACP thioesterase B: 109792425, 109796024, FATB, 109813179, 109818220.
* Tetradecanoyl-[acp] => Tetradecanoic acid. Tetradecanoyl-[acp] + H2O <=> Acyl-carrier protein + Tetradecanoic acid (R08159, EC 3.1.2.14). Catalysed by fatty acyl-ACP thioesterase B: 109792425, 109796024, FATB, 109813179, 109818220.
* Hexadecanoyl-[acp] => Hexadecanoic acid. Hexadecanoyl-[acp] + H2O <=> Acyl-carrier protein + Hexadecanoic acid (R01706, EC 3.1.2.14). Catalysed by fatty acyl-ACP thioesterase B: 109792425, 109796024, FATB, 109813179, 109818220.
* Hexadecanoyl-[acp] => Hexadecenoyl-[acyl-carrier protein]. Hexadecanoyl-[acp] + 2 Reduced ferredoxin + Oxygen + 2 H+ <=> Hexadecenoyl-[acyl-carrier protein] + 2 Oxidized ferredoxin + 2 H2O (R08161, EC 1.14.19.2). Catalysed by acyl-[acyl-carrier protein] desaturase: 109791669, 109801125, 109801153, 109809188, 109814548.
* Hexadecenoyl-[acyl-carrier protein] => (9Z)-Hexadecenoic acid. Hexadecenoyl-[acyl-carrier protein] + H2O <=> Acyl-carrier protein + (9Z)-Hexadecenoic acid (R08162, EC 3.1.2.14). Catalysed by fatty acyl-ACP thioesterase A: 109816385.
* Long-chain fatty acid => Long-chain acyl-CoA. ATP + Long-chain fatty acid + CoA <=> AMP + Diphosphate + Long-chain acyl-CoA (R00390, EC 6.2.1.3). Catalysed by long-chain-fatty-acid---CoA ligase: 109800221, 109800629, 109801554, 109808144, 109809370, 109809571, 109810934, LACS8, 109811711, 109814440, 109814741, LACS9.
* Malonate => Malonyl-CoA. ATP + Malonate + CoA <=> AMP + Diphosphate + Malonyl-CoA (R12300, EC 6.2.1.76, 6.2.1.-). Catalysed by malonyl-CoA/methylmalonyl-CoA synthetase: AAE13 (109808002).
* Long-chain acyl-[acyl-carrier protein] => Long-chain fatty acid. Long-chain acyl-[acyl-carrier protein] + H2O <=> Acyl-carrier protein + Long-chain fatty acid (R12329, EC 3.1.2.14, 3.1.2.21). Catalysed by fatty acyl-ACP thioesterase B: 109792425, 109796024, FATB, 109813179, 109818220; fatty acyl-ACP thioesterase A: 109816385.

[Other genes on the map]
* MTACP3 (109790868): acyl carrier protein 3, mitochondrial isoform X1 [K03955]
* MTACP-1 (109801815): acyl carrier protein 1, mitochondrial [K03955]
* MTACP2 (109802186): acyl carrier protein 2, mitochondrial [K03955]

[Modules complete in this genome]
* beta-Oxidation, acyl-CoA synthesis (M00086)
* Fatty acid biosynthesis, initiation (M00082)
* Fatty acid biosynthesis, elongation (M00083)
